Transport, extracellular in Microbacterium foliorum DSM 12966
Subsystem of EMBL GEMs Microbacterium foliorum DSM 12966, a genome-scale metabolic model of Microbacterium foliorum DSM 12966. It holds 36 reactions and 26 genes.
The model file names no subsystems; reactions are grouped by the subsystem or pathway that their identifiers have in BiGG, VMH, KEGG or MetaCyc, so a group may be only a fragment of its pathway.

1. 4 aminobutyrate reversible transport in via proton symport (ABUTt2r)
   4-Aminobutanoate [extracellular space] + H+ [extracellular space] <=> 4-Aminobutanoate [cytosol] + H+ [cytosol]
   Genes: DXT68_RS12990 [WP_045254225_1]

2. Acetoacetate transport via proton symport (ACACt2)
   Acetoacetate [extracellular space] + H+ [extracellular space] <=> Acetoacetate [cytosol] + H+ [cytosol]

3. Acetaldehyde reversible transport (ACALDt)
   Acetaldehyde [extracellular space] <=> Acetaldehyde [cytosol]
   Genes: none (spontaneous)

4. L alanine reversible transport via proton symport (ALAt2r)
   L-Alanine [extracellular space] + H+ [extracellular space] <=> L-Alanine [cytosol] + H+ [cytosol]
   Genes: WP_045252837.1 or DXT68_RS02010 [WP_045254389_1]

5. D arabinose reversible transport (ARAB_Dt)
   D Arabinose [extracellular space] <=> D Arabinose [cytosol]

6. L arganine reversible transport via proton symport (ARGt2r)
   L-Arginine [extracellular space] + H+ [extracellular space] => L-Arginine [cytosol] + H+ [cytosol]
   Genes: DXT68_RS15530 [WP_045253267_1] or DXT68_RS01450 [WP_082068949_1]

7. Aspartate transport via proton symport (2 H) (ASPt2_2)
   L-Aspartate [extracellular space] + 2 H+ [extracellular space] => L-Aspartate [cytosol] + 2 H+ [cytosol]
   Genes: DXT68_RS14445 [WP_045253660_1]

8. Butyrate transport via proton symport, reversible (BUTt2r)
   Butyrate (n-C4:0) [extracellular space] + H+ [extracellular space] <=> Butyrate (n-C4:0) [cytosol] + H+ [cytosol]

9. Benzoate transport (diffusion) (BZt)
   Benzoate [extracellular space] <=> Benzoate [cytosol]
   Genes: none (spontaneous)

10. CO2 transporter via diffusion (CO2t)
   CO2 [extracellular space] <=> CO2 [cytosol]
   Genes: none (spontaneous)

11. Deoxyribose transport via ABC system (DRIBabc)
   ATP [cytosol] + H2O [cytosol] + Deoxyribose [extracellular space] => ADP [cytosol] + H+ [cytosol] + Phosphate [cytosol] + Deoxyribose [cytosol]
   Genes: rbsD [WP_045252565_1] and DXT68_RS15020 [WP_045252568_1] and DXT68_RS02930 [WP_045254868_1] and WP_052677566.1

12. Ethanolamine transport via diffusion  extracellular (ETHAt)
   Ethanolamine [extracellular space] <=> Ethanolamine [cytosol]

13. Formate transport via diffusion (FORt)
   Formate [extracellular space] <=> Formate [cytosol]
   Genes: DXT68_RS08540 [WP_082069016_1]

14. Fumarate transport via proton symport (2 H) (FUMt2_2)
   Fumarate [extracellular space] + 2 H+ [extracellular space] => Fumarate [cytosol] + 2 H+ [cytosol]
   Genes: DXT68_RS14445 [WP_045253660_1]

15. Glyceraldehyde facilitated diffusion (GLYALDt)
   D-Glyceraldehyde [extracellular space] <=> D-Glyceraldehyde [cytosol]
   Genes: DXT68_RS07565 [WP_045255230_1]

16. Glycerol transport via channel (GLYCt)
   Glycerol [cytosol] <=> Glycerol [extracellular space]
   Genes: DXT68_RS07565 [WP_045255230_1]

17. Glycine reversible transport via proton symport (GLYt2r)
   Glycine [extracellular space] + H+ [extracellular space] <=> Glycine [cytosol] + H+ [cytosol]
   Genes: WP_045252837.1

18. Guanine reversible transport via proton symport (GUAt2r)
   Guanine [extracellular space] + H+ [extracellular space] => Guanine [cytosol] + H+ [cytosol]
   Genes: WP_082068750.1

19. H2O transport via diffusion (H2Ot)
   H2O [extracellular space] <=> H2O [cytosol]
   Genes: none (spontaneous)

20. H2St
   Hydrogen sulfide [extracellular space] <=> Hydrogen sulfide [cytosol]
   Genes: none (spontaneous)

21. Hypoxanthine reversible transport via proton symport (HXANt2r)
   H+ [extracellular space] + Hypoxanthine [extracellular space] => H+ [cytosol] + Hypoxanthine [cytosol]
   Genes: WP_082068750.1

22. Potassium reversible transport  via proton symport (Kt2r)
   H+ [extracellular space] + Potassium [extracellular space] => H+ [cytosol] + Potassium [cytosol]
   Genes: DXT68_RS09975 [WP_045254687_1] or DXT68_RS03695 [WP_045254746_1] or (DXT68_RS03700 [WP_045254745_1] and DXT68_RS03695 [WP_045254746_1])

23. Malate transport via proton symport (2 H) (MALt2_2)
   2 H+ [extracellular space] + L-Malate [extracellular space] => 2 H+ [cytosol] + L-Malate [cytosol]
   Genes: DXT68_RS14445 [WP_045253660_1]

24. Sodium proton antiporter  HNA is 11 (NAt3_1)
   Sodium [cytosol] + H+ [extracellular space] => H+ [cytosol] + Sodium [extracellular space]
   Genes: DXT68_RS00465 [WP_045252599_1] or DXT68_RS00475 [WP_045252600_1] or mnhG [WP_045252603_1] or DXT68_RS11620 [WP_045253551_1] or nhaA [WP_082068942_1]

25. Ammonia reversible transport (NH4t)
   Ammonium [extracellular space] <=> Ammonium [cytosol]
   Genes: DXT68_RS08750 [WP_045255048_1] (can also be spontaneous)

26. NO transport (diffusion) (NOt)
   Nitric oxide [extracellular space] <=> Nitric oxide [cytosol]

27. O2 transport  diffusion (O2t)
   O2 [extracellular space] <=> O2 [cytosol]
   Genes: none (spontaneous)

28. Pantothenate reversible transport via proton symport (PNTOt2)
   H+ [extracellular space] + (R)-Pantothenate [extracellular space] <=> H+ [cytosol] + (R)-Pantothenate [cytosol]
   Genes: DXT68_RS12180 [WP_045252620_1]

29. L proline reversible transport via proton symport (PROt2r)
   H+ [extracellular space] + L-Proline [extracellular space] <=> H+ [cytosol] + L-Proline [cytosol]
   Genes: DXT68_RS01350 [WP_045253096_1]

30. Pyridoxine transport via diffusion (PYDXNtr)
   Pyridoxine [extracellular space] <=> Pyridoxine [cytosol]

31. Spermidine transport out via proton antiport (SPMDt3)
   Spermidine [cytosol] + H+ [extracellular space] => H+ [cytosol] + Spermidine [extracellular space]
   Genes: WP_045253881.1

32. Succinate transport via proton symport (2 H) (SUCCt2_2)
   2 H+ [extracellular space] + Succinate [extracellular space] => 2 H+ [cytosol] + Succinate [cytosol]
   Genes: DXT68_RS14445 [WP_045253660_1]

33. Succinate transport via proton symport (SUCCt2r)
   H+ [extracellular space] + Succinate [extracellular space] <=> H+ [cytosol] + Succinate [cytosol]
   Genes: DXT68_RS06955 [WP_045255661_1]

34. Thymidine transport in via sodium symport (THMDt4)
   Sodium [extracellular space] + Thymidine [extracellular space] => Sodium [cytosol] + Thymidine [cytosol]

35. Thiamine transport in via proton symport (THMt2)
   H+ [extracellular space] + Thiamin [extracellular space] => H+ [cytosol] + Thiamin [cytosol]

36. Urea transport via facilitate diffusion (UREAt)
   Urea [extracellular space] <=> Urea [cytosol]
   Genes: DXT68_RS07565 [WP_045255230_1]